One subsystem of Path2Models BMID000000141781, a genome-scale metabolic model of Burkholderia sp. (strain CCGE1002): 32 reactions and 62 genes.
The model assigns no subsystems; reactions are grouped by the KEGG pathway of their KEGG reaction, so a group may be only a fragment of its pathway. Arrows are two-way because the pipeline did not curate directions.

1. L-serine hydro-lyase [adding 1-C-(indol-3-yl)glycerol 3-phosphate; L-tryptophan and glyceraldehyde-3-phosphate-forming], EC 4.2.1.20
   H2O + D-glyceraldehyde 3-phosphate + L-tryptophan zwitterion ⇌ L-serine + (1S,2R)-1-C-(indol-3-yl)glycerol 3-phosphate(2-)  (intracellular)
   Genes: BC1002_5211 or BC1002_5213 or MetaCyc_GJ7J_5292_MONOMER or MetaCyc_GJ7J_5294_MONOMER
   KEGG R02722

2. (1S,2R)-1-C-(indol-3-yl)glycerol 3-phosphate D-glyceraldehyde-3-phosphate-lyase, EC 4.1.2.8, 4.2.1.20
   indole + D-glyceraldehyde 3-phosphate ⇌ (1S,2R)-1-C-(indol-3-yl)glycerol 3-phosphate(2-)  (intracellular)
   Genes: BC1002_5213 or MetaCyc_GJ7J_5292_MONOMER or MetaCyc_GJ7J_5294_MONOMER
   KEGG R02340

3. 1-(2-Carboxyphenylamino)-1-deoxy-D-ribulose-5-phosphate carboxy-lyase(cyclizing), EC 4.1.1.48
   H(+) + 1-(2-carboxylatophenylamino)-1-deoxy-D-ribulose 5-phosphate(3-) ⇌ CO(2) + H2O + (1S,2R)-1-C-(indol-3-yl)glycerol 3-phosphate(2-)  (intracellular)
   Genes: BC1002_2757 or MetaCyc_GJ7J_2816_MONOMER
   KEGG R03508

4. prephenate hydro-lyase (decarboxylating; phenylpyruvate-forming), EC 1.3.1.12, 4.2.1.51, 4.2.1.91
   H(+) + prephenate ⇌ CO(2) + H2O + keto-phenylpyruvate  (intracellular)
   Genes: BC1002_3098 or BC1002_2236 or MetaCyc_GJ7J_3168_MONOMER
   KEGG R01373

5. L-arogenate hydro-lyase (decarboxylating; L-phenylalanine-forming), EC 4.2.1.51, 4.2.1.91
   H(+) + L-arogenate(1-) ⇌ CO(2) + H2O + L-phenylalanine  (intracellular)
   Genes: BC1002_3098 or BC1002_2236
   KEGG R00691

6. Prephenate:NAD+ oxidoreductase(decarboxylating), EC 1.3.1.12, 1.3.1.43, 1.3.1.52
   prephenate + NAD(+) ⇌ NADH(2-) + CO(2) + 3-(4-hydroxyphenyl)pyruvate  (intracellular)
   Genes: BC1002_2234 or MetaCyc_GJ7J_2277_MONOMER
   KEGG R01728

7. L-tyrosine:2-oxoglutarate aminotransferase, EC 2.6.1.1, 2.6.1.5, 2.6.1.57, 2.6.1.9
   2-oxoglutarate + L-tyrosine zwitterion ⇌ 3-(4-hydroxyphenyl)pyruvate + L-glutamate  (intracellular)
   Genes: BC1002_0307 or BC1002_2235 or BC1002_2817 or BC1002_1012 or BC1002_3968 or BC1002_6707 or MetaCyc_GJ7J_6801_MONOMER
   KEGG R00734

8. Prephenate:NADP+ oxidoreductase(decarboxylating), EC 1.3.1.13, 1.3.1.43
   CO(2) + 3-(4-hydroxyphenyl)pyruvate + NADPH ⇌ NADP(+) + prephenate  (intracellular)
   Genes: BC1002_2234
   KEGG R01730

9. Shikimate:NADP+ 3-oxidoreductase, EC 1.1.1.25, 1.1.1.282
   H(+) + NADPH + 3-Dehydroshikimate ⇌ NADP(+) + shikimate  (intracellular)
   Genes: BC1002_2675 or BC1002_3347 or BC1002_4264 or BC1002_4378 or BC1002_5625 or MetaCyc_GJ7J_4344_MONOMER or MetaCyc_GJ7J_2728_MONOMER or MetaCyc_GJ7J_4458_MONOMER
   KEGG R02413

10. ATP:shikimate 3-phosphotransferase, EC 2.7.1.71
   H(+) + 3-phosphoshikimate + ADP ⇌ ATP + shikimate  (intracellular)
   Genes: BC1002_2852 or MetaCyc_GJ7J_2912_MONOMER
   KEGG R02412

11. Shikimate:pyrroloquinoline-quinone 3-oxidoreductase, EC 1.1.5.8, 1.1.99.25
   3-Dehydroshikimate + pyrroloquinoline quinol(3-) ⇌ pyrroloquinoline quinone + shikimate  (intracellular)
   Genes: BC1002_2675 or BC1002_3347 or BC1002_4264 or BC1002_4378 or BC1002_5625
   KEGG R02415

12. shikimate:NAD+ 3-oxidoreductase, EC 1.1.1.-, 1.1.1.25, 1.1.1.282
   H(+) + NADH(2-) + 3-Dehydroshikimate ⇌ shikimate + NAD(+)  (intracellular)
   Genes: BC1002_2675 or BC1002_3347 or BC1002_4264 or BC1002_4378 or BC1002_5625
   KEGG R06847

13. L-phenylalanine:NAD+ oxidoreductase (deaminating), EC 1.4.1.20, 1.4.1.9
   H2O + NAD(+) + L-phenylalanine ⇌ H(+) + NADH(2-) + NH4(+) + keto-phenylpyruvate  (intracellular)
   Genes: BC1002_0307 or BC1002_1012 or BC1002_2235 or BC1002_2817 or BC1002_3968 or BC1002_6707
   KEGG R00688

14. chorismate pyruvate-lyase (amino-accepting; anthranilate-forming), EC 4.1.3.27
   H(+) + anthranilate + H2O + pyruvate ⇌ NH4(+) + chorismate(2-)  (intracellular)
   Genes: BC1002_2754 or BC1002_2755
   KEGG R00985

15. 5-O-(1-Carboxyvinyl)-3-phosphoshikimate phosphate-lyase (chorismate-forming), EC 4.2.3.5
   chorismate(2-) + phosphate ⇌ 5-O-(1-carboxylatovinyl)-3-phosphonatoshikimate  (intracellular)
   Genes: BC1002_2010 or MetaCyc_GJ7J_2045_MONOMER
   KEGG R01714

16. Phosphoenolpyruvate:3-phosphoshikimate 5-O-(1-carboxyvinyl)-transferase, EC 2.5.1.19
   3-phosphoshikimate + phosphoenolpyruvate ⇌ 5-O-(1-carboxylatovinyl)-3-phosphonatoshikimate + phosphate  (intracellular)
   Genes: BC1002_2233 or MetaCyc_GJ7J_2276_MONOMER
   KEGG R03460

17. Chorismate pyruvate-lyase (amino-accepting), EC 4.1.3.27
   H(+) + anthranilate + pyruvate + L-glutamate ⇌ chorismate(2-) + L-glutamine zwitterion  (intracellular)
   Genes: BC1002_2754 or BC1002_2755 or MetaCyc_GJ7J_854_MONOMER or MetaCyc_GJ7J_2814_MONOMER or MetaCyc_GJ7J_2813_MONOMER
   KEGG R00986

18. Chorismate pyruvatemutase, EC 5.4.99.5
   chorismate(2-) ⇌ prephenate  (intracellular)
   Genes: BC1002_2236 or BC1002_2287 or BC1002_7017 or MetaCyc_GJ7J_7109_MONOMER or MetaCyc_GJ7J_2279_MONOMER or MetaCyc_GJ7J_2332_MONOMER
   KEGG R01715

19. L-arogenate:2-oxoglutarate aminotransferase, EC 2.6.1.57, 2.6.1.78
   oxaloacetate + L-arogenate(1-) ⇌ L-aspartate(1-) + prephenate  (intracellular)
   Genes: BC1002_1012 or BC1002_3968 or BC1002_6707
   KEGG R01731

20. L-arogenate:2-oxoglutarate aminotransferase, EC 2.6.1.79
   2-oxoglutarate + L-arogenate(1-) ⇌ prephenate + L-glutamate  (intracellular)
   Genes: BC1002_1012 or BC1002_3968 or BC1002_6707
   KEGG R07276

21. L-Phenylalanine:2-oxoglutarate aminotransferase, EC 2.6.1.1, 2.6.1.24, 2.6.1.42, 2.6.1.5, 2.6.1.57, 2.6.1.58, 2.6.1.60, 2.6.1.7, 2.6.1.9
   2-oxoglutarate + L-phenylalanine ⇌ keto-phenylpyruvate + L-glutamate  (intracellular)
   Genes: BC1002_1012 or BC1002_3968 or BC1002_6707 or BC1002_0307 or BC1002_2235 or BC1002_2817 or MetaCyc_GJ7J_4047_MONOMER
   KEGG R00694

22. L-Phenylalanine:oxygen oxidoreductase (deaminating), EC 1.4.3.2
   H2O + dioxygen + L-phenylalanine ⇌ NH4(+) + keto-phenylpyruvate + hydrogen peroxide  (intracellular)
   Genes: BC1002_0307 or BC1002_1012 or BC1002_2235 or BC1002_2817 or BC1002_3968 or BC1002_6707
   KEGG R00689

23. L-Tyrosine:oxygen oxidoreductase (deaminating), EC 1.4.3.2
   H(+) + H2O + dioxygen + L-tyrosine zwitterion ⇌ H(+) + NH4(+) + 3-(4-hydroxyphenyl)pyruvate + hydrogen peroxide  (intracellular)
   Genes: BC1002_0307 or BC1002_1012 or BC1002_2235 or BC1002_2817 or BC1002_3968 or BC1002_6707
   KEGG R00729

24. L-tyrosine:pyruvate aminotransferase, EC 2.6.1.58
   pyruvate + L-tyrosine zwitterion ⇌ 3-(4-hydroxyphenyl)pyruvate + L-alanine zwitterion  (intracellular)
   Genes: BC1002_0307 or BC1002_1012 or BC1002_2235 or BC1002_2817 or BC1002_3968 or BC1002_6707
   KEGG R09254

25. L-phenylalanine:pyruvate aminotransferase, EC 2.6.1.58
   pyruvate + L-phenylalanine ⇌ keto-phenylpyruvate + L-alanine zwitterion  (intracellular)
   Genes: BC1002_0307 or BC1002_1012 or BC1002_2235 or BC1002_2817 or BC1002_3968 or BC1002_6707
   KEGG R00692

26. L-Phenylalanine,tetrahydrobiopterin:oxygen oxidoreductase (4-hydroxylating), EC 1.14.16.1
   5,6,7,8-tetrahydrobiopterin + dioxygen + L-phenylalanine ⇌ H2O + D-erythro-7,8-dihydrobiopterin + L-tyrosine zwitterion  (intracellular)
   Genes: BC1002_3128
   KEGG R01795

27. L-serine hydro-lyase (adding indole; L-tryptophan-forming), EC 4.2.1.122, 4.2.1.20
   H2O + L-tryptophan zwitterion ⇌ indole + L-serine  (intracellular)
   Genes: BC1002_5211 or BC1002_5213 or MetaCyc_GJ7J_5292_MONOMER or MetaCyc_GJ7J_5294_MONOMER
   KEGG R00674

28. Phosphoenolpyruvate:D-erythrose-4-phosphate C-(1-carboxyvinyl)transferase (phosphate hydrolysing, 2-carboxy-2-oxoethyl-forming), EC 2.5.1.54, 4.1.2.15
   H2O + D-erythrose 4-phosphate(2-) + phosphoenolpyruvate ⇌ 7-phospho-2-dehydro-3-deoxy-D-arabino-heptonate + phosphate  (intracellular)
   Genes: BC1002_0494 or BC1002_4306 or MetaCyc_GJ7J_4386_MONOMER or MetaCyc_GJ7J_499_MONOMER
   KEGG R01826

29. 2-Dehydro-3-deoxy-D-arabino-heptonate 7-phosphate phosphate-lyase (cyclyzing), EC 4.2.3.4, 4.6.1.3
   (-)-3-dehydroquinate + phosphate ⇌ 7-phospho-2-dehydro-3-deoxy-D-arabino-heptonate  (intracellular)
   Genes: BC1002_2851 or MetaCyc_GJ7J_2911_MONOMER
   KEGG R03083

30. N-(5-Phospho-D-ribosyl)anthranilate:pyrophosphate phosphoribosyl-transferase, EC 2.4.2.18
   anthranilate + 5-phosphoribosyl diphosphate ⇌ diphosphate(3-) + N-(5-phosphonato-beta-D-ribosyl)anthranilate  (intracellular)
   Genes: BC1002_2756 or MetaCyc_GJ7J_2815_MONOMER
   KEGG R01073

31. N-(5-Phospho-beta-D-ribosyl)anthranilate ketol-isomerase, EC 5.3.1.24
   N-(5-phosphonato-beta-D-ribosyl)anthranilate ⇌ 1-(2-carboxylatophenylamino)-1-deoxy-D-ribulose 5-phosphate(3-)  (intracellular)
   Genes: BC1002_5210 or MetaCyc_GJ7J_5291_MONOMER
   KEGG R03509

32. 3-Dehydroquinate hydro-lyase, EC 4.2.1.10
   H2O + 3-Dehydroshikimate ⇌ (-)-3-dehydroquinate  (intracellular)
   Genes: BC1002_2681 or BC1002_3582 or BC1002_4379 or BC1002_5946 or MetaCyc_GJ7J_6043_MONOMER or MetaCyc_GJ7J_3652_MONOMER or MetaCyc_GJ7J_4459_MONOMER or MetaCyc_GJ7J_2734_MONOMER
   KEGG R03084

Genes: BC1002_5211, BC1002_5213, MetaCyc_GJ7J_5292_MONOMER, MetaCyc_GJ7J_5294_MONOMER, BC1002_0307, BC1002_2235, BC1002_2817, BC1002_1012, BC1002_3968, BC1002_6707, MetaCyc_GJ7J_6801_MONOMER, MetaCyc_GJ7J_4047_MONOMER, BC1002_3128, BC1002_0494, BC1002_4306, MetaCyc_GJ7J_4386_MONOMER, MetaCyc_GJ7J_499_MONOMER, BC1002_2010, MetaCyc_GJ7J_2045_MONOMER, BC1002_2757, MetaCyc_GJ7J_2816_MONOMER, BC1002_5210, MetaCyc_GJ7J_5291_MONOMER, BC1002_2756, MetaCyc_GJ7J_2815_MONOMER, BC1002_2754, BC1002_2755, MetaCyc_GJ7J_854_MONOMER, MetaCyc_GJ7J_2814_MONOMER, MetaCyc_GJ7J_2813_MONOMER, BC1002_2236, BC1002_2287, BC1002_7017, MetaCyc_GJ7J_7109_MONOMER, MetaCyc_GJ7J_2279_MONOMER, MetaCyc_GJ7J_2332_MONOMER, BC1002_3098, MetaCyc_GJ7J_3168_MONOMER, BC1002_2234, MetaCyc_GJ7J_2277_MONOMER, BC1002_2233, MetaCyc_GJ7J_2276_MONOMER, BC1002_2852, MetaCyc_GJ7J_2912_MONOMER, BC1002_2675, BC1002_3347, BC1002_4264, BC1002_4378, BC1002_5625, MetaCyc_GJ7J_4344_MONOMER, MetaCyc_GJ7J_2728_MONOMER, MetaCyc_GJ7J_4458_MONOMER, BC1002_2681, BC1002_3582, BC1002_4379, BC1002_5946, MetaCyc_GJ7J_6043_MONOMER, MetaCyc_GJ7J_3652_MONOMER, MetaCyc_GJ7J_4459_MONOMER, MetaCyc_GJ7J_2734_MONOMER, BC1002_2851, MetaCyc_GJ7J_2911_MONOMER

Subsystem: Phenylalanine, tyrosine and tryptophan biosynthesis